LPS lipid A biosynthesis in Candidatus Planktophila vernalis

Class: Bacterial outer membrane biogenesis. Proteins placed by automatic annotation (unreviewed entries).

Member: UDP-N-acetylglucosamine diphosphorylase (EC 2.7.7.23); glucosamine-1-phosphate N-acetyltransferase (EC 2.3.1.157). Genes: glmU (A7sIIA15_06130, A0A249KUI3)
  N-acetyl-alpha-D-glucosamine 1-phosphate + UTP + H(+) = UDP-N-acetyl-alpha-D-glucosamine + diphosphate [RHEA:13509]
  alpha-D-glucosamine 1-phosphate + acetyl-CoA = N-acetyl-alpha-D-glucosamine 1-phosphate + CoA + H(+) [RHEA:13725]
